Organism: Helianthus annuus
Source: MapMan bin assignment (PLAZA 5.0)

Substate (1):
HanXRQChr11g0333371

Subgroup 2 (2):
HanXRQChr04g0110801, HanXRQChr10g0279331

Subgroup 3 (1):
HanXRQChr01g0001581

Substate (10):
HanXRQChr16g0529231, HanXRQChr01g0028521, HanXRQChr12g0384251, HanXRQChr06g0170511, HanXRQChr16g0517441, HanXRQChr12g0366981, HanXRQChr16g0527191, HanXRQChr16g0523421, HanXRQChr04g0120601, HanXRQChr17g0563151

Substate (1):
HanXRQChr09g0247281

Substate (4):
HanXRQChr12g0373151, HanXRQChr02g0035281, HanXRQChr04g0100771, HanXRQChr09g0272511

Substate (1):
HanXRQChr17g0540761

Subgroup 8 (6):
HanXRQChr01g0002431, HanXRQChr03g0090761, HanXRQChr12g0369531, HanXRQChr13g0418871, HanXRQChr14g0432171, HanXRQChr15g0466501

Subgroup 9 (8):
HanXRQChr02g0045541, HanXRQChr03g0077751, HanXRQChr05g0160231, HanXRQChr11g0325981, HanXRQChr11g0334631, HanXRQChr13g0409131, HanXRQChr14g0460311, HanXRQChr15g0464791

Subgroup 10 (6):
HanXRQChr03g0069941, HanXRQChr06g0174321, HanXRQChr10g0303821, HanXRQChr12g0373161, HanXRQChr14g0449511, HanXRQChr16g0514431

Subgroup 11 (4):
HanXRQChr14g0441871, HanXRQChr14g0439301, HanXRQChr12g0376941, HanXRQChr12g0373211

MapMan bin: Protein homeostasis > ubiquitin-proteasome system > ubiquitin-fold protein conjugation > Cullin-based ubiquitylation complexes > CUL3-BTB E3 ubiquitin ligase complexes > BTB/POZ substrate adaptor activities
Identifier: 19.2.2.8.2.2
Parent bin: Protein homeostasis > ubiquitin-proteasome system > ubiquitin-fold protein conjugation > Cullin-based ubiquitylation complexes > CUL3-BTB E3 ubiquitin ligase complexes
Child terms with annotated genes: Protein homeostasis > ubiquitin-proteasome system > ubiquitin-fold protein conjugation > Cullin-based ubiquitylation complexes > CUL3-BTB E3 ubiquitin ligase complexes > BTB/POZ substrate adaptor activities > substate adaptor (NPH3) (1); Protein homeostasis > ubiquitin-proteasome system > ubiquitin-fold protein conjugation > Cullin-based ubiquitylation complexes > CUL3-BTB E3 ubiquitin ligase complexes > BTB/POZ substrate adaptor activities > substrate adaptor (DOT3) (2); Protein homeostasis > ubiquitin-proteasome system > ubiquitin-fold protein conjugation > Cullin-based ubiquitylation complexes > CUL3-BTB E3 ubiquitin ligase complexes > BTB/POZ substrate adaptor activities > substrate adaptor (SETH6) (1); Protein homeostasis > ubiquitin-proteasome system > ubiquitin-fold protein conjugation > Cullin-based ubiquitylation complexes > CUL3-BTB E3 ubiquitin ligase complexes > BTB/POZ substrate adaptor activities > substate adaptor (LRB) (10); Protein homeostasis > ubiquitin-proteasome system > ubiquitin-fold protein conjugation > Cullin-based ubiquitylation complexes > CUL3-BTB E3 ubiquitin ligase complexes > BTB/POZ substrate adaptor activities > substate adaptor (FBL) (1); Protein homeostasis > ubiquitin-proteasome system > ubiquitin-fold protein conjugation > Cullin-based ubiquitylation complexes > CUL3-BTB E3 ubiquitin ligase complexes > BTB/POZ substrate adaptor activities > substate adaptor (BT) (4); Protein homeostasis > ubiquitin-proteasome system > ubiquitin-fold protein conjugation > Cullin-based ubiquitylation complexes > CUL3-BTB E3 ubiquitin ligase complexes > BTB/POZ substrate adaptor activities > substate adaptor (BPH1) (1); Protein homeostasis > ubiquitin-proteasome system > ubiquitin-fold protein conjugation > Cullin-based ubiquitylation complexes > CUL3-BTB E3 ubiquitin ligase complexes > BTB/POZ substrate adaptor activities > substrate adaptor (BPM) (6); Protein homeostasis > ubiquitin-proteasome system > ubiquitin-fold protein conjugation > Cullin-based ubiquitylation complexes > CUL3-BTB E3 ubiquitin ligase complexes > BTB/POZ substrate adaptor activities > substrate adaptor (AHT) (8); Protein homeostasis > ubiquitin-proteasome system > ubiquitin-fold protein conjugation > Cullin-based ubiquitylation complexes > CUL3-BTB E3 ubiquitin ligase complexes > BTB/POZ substrate adaptor activities > substrate adaptor (NPY) (6); Protein homeostasis > ubiquitin-proteasome system > ubiquitin-fold protein conjugation > Cullin-based ubiquitylation complexes > CUL3-BTB E3 ubiquitin ligase complexes > BTB/POZ substrate adaptor activities > substrate adaptor (NCL/NCH) (4)
